Phosphotransferase system (PTS) - Burkholderia vietnamiensis G4
KEGG pathway bvi02060
Organism: Burkholderia vietnamiensis G4 (Prokaryotes > Bacteria > Betaproteobacteria > Burkholderia)
Derived from the reference map by orthology, which does not show that the pathway is active here.
Class: Environmental Information Processing > Membrane transport

The phosphoenolpyruvate (PEP)-dependent phosphotransferase system (PTS) is a major mechanism used by bacteria for uptake of carbohydrates, particularly hexoses, hexitols, and disaccharides, where the source of energy is from PEP. The PTS consists of two general components, enzyme I (EI) and histidine phosphocarrier protein (HPr), and of membrane-bound sugar specific permeases (enzymes II). Each enzyme II (EII) complex consists of one or two hydrophobic integral membrane domains (domains C and D) and two hydrophilic domains (domains A and B). EII complexes may exist as distinct proteins or as a single multidomain protein. The PTS catalyzes the uptake of carbohydrates and their conversion into their respective phosphoesters during transport. There are four successive phosphoryl transfers in the PTS. Initial autophosphorylation of EI, using PEP as a substrate, is followed by transfer of the phosphoryl group from EI to HPr. EIIA catalyzes the self-phosphoryl transfer from HPr after which the phosphoryl group is transferred to histidine or cysteine residues of EIIB. The sugar is transported through the membrane-bound EIIC and is phosphorylated by the appropriate sugar-specific EIIB.

## Interactions and regulation (reference wiring, genes placed by orthology)
- Bcep1808_2960 [ptsI] activates Bcep1808_5877 [ptsH]/Bcep1808_2961 [ptsH] by phosphorylation.
- Bcep1808_5877 [ptsH]/Bcep1808_2961 [ptsH] activates Bcep1808_2925 [nagE] and Bcep1808_2962 [manXa] by phosphorylation.
- Bcep1808_2962 [manXa] is linked to D-Mannose 6-phosphate (relation type not given).
- Bcep1808_2925 [nagE] is linked to N-Acetyl-D-glucosamine 6-phosphate (relation type not given).
- Bcep1808_2960 [ptsI] activates Bcep1808_2926 [fruB]/Bcep1808_5877 [ptsH]/Bcep1808_2961 [ptsH] by phosphorylation.
- D-Mannose is linked to Bcep1808_2962 [manXa] (relation type not given).
- N-Acetyl-D-glucosamine is linked to Bcep1808_2925 [nagE] (relation type not given).
- Nitrogen is linked to Bcep1808_2898 [ptsN] (relation type not given).

## Genes
- Bcep1808_2960: phosphoenolpyruvate--protein phosphotransferase [K08483; EC 2.7.3.9]
- Bcep1808_5877: Phosphotransferase system, phosphocarrier protein HPr [K02784]
- Bcep1808_2961: Phosphotransferase system, phosphocarrier protein HPr [K02784]
- Bcep1808_2925: PTS system N-acetylglucosamine-specific IIC component, Glc family / PTS system N-acetylglucosamine-specific IIB component, Glc family [K02804; EC 2.7.1.193]
- Bcep1808_2962: PTS system fructose subfamily IIA component [K02793; EC 2.7.1.191]
- Bcep1808_2926: PTS system IIA component, Glc family / Phosphocarrier protein HPr [K23993; EC 2.7.3.9, 2.7.1.202]
- Bcep1808_2898: putative PTS IIA-like nitrogen-regulatory protein PtsN [K02806; EC 2.7.1.-]

## Compounds on the reference map, across all species
Pyruvate; D-Glucose; Ascorbate; Phosphoenolpyruvate; Sucrose; D-Glucose 6-phosphate; D-Fructose; D-Galactose; N-Acetyl-D-glucosamine; D-Mannose; Cellobiose; Maltose; Lactose; D-Mannose 6-phosphate; D-Glucosamine; D-Glucosamine 6-phosphate; D-Fructose 1,6-bisphosphate; N-Acetyl-D-glucosamine 6-phosphate; Mannitol; D-Mannitol 1-phosphate; alpha,alpha'-Trehalose 6-phosphate; Nitrogen; D-Sorbitol; alpha,alpha-Trehalose; D-Fructose 1-phosphate; Sorbitol 6-phosphate; D-Galactose 6-phosphate; N-Acetyl-D-galactosamine; Salicin; Sorbose; Chitobiose; Galactitol; D-Glucoside; D-Galactosamine; N-Acetylmuramate; Sorbose 1-phosphate; Maltose 6'-phosphate; 2-Amino-2-deoxy-D-gluconate; 6-Phospho-beta-D-glucosyl-(1,4)-D-glucose; Lactose 6'-phosphate; Arbutin; Arbutin 6-phosphate; Salicin 6-phosphate; Galactitol 1-phosphate; N-Acetyl-D-galactosamine 6-phosphate; D-Galactosamine 6-phosphate; 2-O-(alpha-D-Mannosyl)-D-glycerate; L-Ascorbate 6-phosphate; Fructoselysine; Fructoselysine 6-phosphate; Sucrose 6-phosphate; N-Acetylmuramic acid 6-phosphate; 2-O-(6-Phospho-alpha-mannosyl)-D-glycerate; D-Glucosaminate-6-phosphate; Glucoselysine; Glucoselysine-6-phosphate; N,N'-Diacetylchitobiose 6'-phosphate

## Related pathways
- Fructose and mannose metabolism
